DNA replication in Escherichia coli 55989

Class: Genetic information processing. Proteins placed by automatic annotation (unreviewed entries).

Member: ribonucleoside-diphosphate reductase (EC 1.17.4.1). Genes: nrdA (EC55989_2482, B7LAQ1), nrdE (EC55989_2943, B7LE92), nrdF (EC55989_2944, B7LE93)
  a 2'-deoxyribonucleoside 5'-diphosphate + [thioredoxin]-disulfide + H2O = a ribonucleoside 5'-diphosphate + [thioredoxin]-dithiol [RHEA:23252]
Other members. Genes: nrdB (EC55989_2483, B7LAQ2)
